AGORA2 Bacteroides uniformis ERR2230159: Tryptophan metabolism
Organism: Bacteroides uniformis ERR2230159
9 reactions and 7 genes.

1. anthranilate synthase, EC 4.1.3.27
   chorismate + L-glutamine => anthranilate + L-glutamate + H+ + Pyruvate  (cytosol)
   Genes: ERR2230159.contigs.RAST.CDS.955 and ERR2230159.contigs.RAST.CDS.954

2. anthranilate phosphoribosyltransferase, EC 2.4.2.18
   anthranilate + 5-Phospho-alpha-D-ribose 1-diphosphate => Diphosphate + N-(5-Phospho-D-ribosyl)anthranilate  (cytosol)
   Genes: ERR2230159.contigs.RAST.CDS.953

3. phosphoribosylanthranilate isomerase, EC 5.3.1.24
   N-(5-Phospho-D-ribosyl)anthranilate <=> 1-(2-Carboxyphenylamino)-1-deoxy-D-ribulose 5-phosphate  (cytosol)
   Genes: ERR2230159.contigs.RAST.CDS.951

4. indole-3-glycerol-phosphate synthase, EC 4.1.1.48
   1-(2-Carboxyphenylamino)-1-deoxy-D-ribulose 5-phosphate + H+ => C-(3-Indolyl)-glycerol 3-phosphate + CO2 + H2O  (cytosol)
   Genes: ERR2230159.contigs.RAST.CDS.952

5. tryptophan synthase (indoleglycerol phosphate), EC 4.2.1.20
   C-(3-Indolyl)-glycerol 3-phosphate + L-serine => Glyceraldehyde 3-phosphate + H2O + L-tryptophan  (cytosol)
   Genes: ERR2230159.contigs.RAST.CDS.950 and ERR2230159.contigs.RAST.CDS.956

6. (1S,2R)-1-C-(indol-3-yl)glycerol 3-phosphate, EC 4.2.1.20
   C-(3-Indolyl)-glycerol 3-phosphate <=> Glyceraldehyde 3-phosphate + Indole  (cytosol)
   Genes: ERR2230159.contigs.RAST.CDS.956 and ERR2230159.contigs.RAST.CDS.950

7. Tryptophanase (L-tryptophan), EC 4.1.99.1
   H2O + L-tryptophan <=> Indole + Ammonium + Pyruvate  (cytosol)

8. tryptophan synthase (indole), EC 4.2.1.122, 4.2.1.20
   Indole + L-serine => H2O + L-tryptophan  (cytosol)
   Genes: ERR2230159.contigs.RAST.CDS.956 and ERR2230159.contigs.RAST.CDS.950

9. anthranilate synthase 2, EC 4.1.3.27
   chorismate + Ammonium => anthranilate + H2O + H+ + Pyruvate  (cytosol)
   Genes: ERR2230159.contigs.RAST.CDS.954 and ERR2230159.contigs.RAST.CDS.955

Genes: ERR2230159.contigs.RAST.CDS.953, ERR2230159.contigs.RAST.CDS.955, ERR2230159.contigs.RAST.CDS.954, ERR2230159.contigs.RAST.CDS.952, ERR2230159.contigs.RAST.CDS.951, ERR2230159.contigs.RAST.CDS.950, ERR2230159.contigs.RAST.CDS.956